Formaldehyde degradation in Aspergillus sergii

Class: One-carbon metabolism. Proteins placed by automatic annotation (unreviewed entries).

Sub-pathway: formate from formaldehyde (glutathione route)
Step 1 of 3: S-(hydroxymethyl)glutathione synthase (EC 4.4.1.22). Genes: BDV39DRAFT_177802 (A0A5N6WYL7)
  S-(hydroxymethyl)glutathione = glutathione + formaldehyde [RHEA:22488]
